# alpha-Linolenic acid metabolism - Diospyros lotus (date-plum)
KEGG pathway dlt00592
Organism: Diospyros lotus (date-plum) (Eukaryotes > Plants > Eudicots > Ebony family)
The steps and any description are KEGG's general ones. This genome's genes are matched to them by orthology.
Only part of this genome's gene assignments is listed here.
Class: Metabolism > Lipid metabolism

Jasmonic acid biosynthesis (module M00113, complete in this genome)
(1) (9Z,12Z,15Z)-Octadecatrienoic acid => 13(S)-HPOT. (9Z,12Z,15Z)-Octadecatrienoic acid + Oxygen <=> 13(S)-HPOT (R07869, EC 1.13.11.12). Catalysed by lipoxygenase: 127797440, 127805008.
(2) 13(S)-HPOT => (9Z,15Z)-(13S)-12,13-Epoxyoctadeca-9,11,15-trienoic acid. 13(S)-HPOT <=> (9Z,15Z)-(13S)-12,13-Epoxyoctadeca-9,11,15-trienoic acid + H2O (R07863, EC 4.2.1.92). Catalysed by hydroperoxide dehydratase: 127808744.
(3) (9Z,15Z)-(13S)-12,13-Epoxyoctadeca-9,11,15-trienoic acid <=> (9S,13S,15Z)-12-Oxophyto-10,15-dienoate (R03402, EC 5.3.99.6). Catalysed by allene oxide cyclase: 127803982.
(4) (9S,13S,15Z)-12-Oxophyto-10,15-dienoate => (9S,13S,15Z)-12-Oxo-10,11-dihydrophyto-15-enoate. (9S,13S,15Z)-12-Oxo-10,11-dihydrophyto-15-enoate + NADP+ <=> (9S,13S,15Z)-12-Oxophyto-10,15-dienoate + NADPH + H+ (R03401, EC 1.3.1.42). Catalysed by 12-oxophytodienoic acid reductase: 127802344, 127808280, 127808760.
(5) (9S,13S,15Z)-12-Oxo-10,11-dihydrophyto-15-enoate => OPC8-CoA. ATP + (9S,13S,15Z)-12-Oxo-10,11-dihydrophyto-15-enoate + CoA <=> AMP + Diphosphate + OPC8-CoA (R07887, EC 6.2.1.-). Catalysed by OPC-8:0 CoA ligase 1: 127807996.
(6) OPC8-CoA => trans-2-Enoyl-OPC8-CoA. OPC8-CoA + FAD <=> trans-2-Enoyl-OPC8-CoA + FADH2 (R07888, EC 1.3.3.6). Catalysed by acyl-CoA oxidase: 127803395, 127811546.
(7) trans-2-Enoyl-OPC8-CoA => 3-Oxo-OPC8-CoA. Reaction R07889 or R07890.
(8) 3-Oxo-OPC8-CoA => OPC6-CoA. OPC6-CoA + Acetyl-CoA <=> CoA + 3-Oxo-OPC8-CoA (R07891, EC 2.3.1.16). Catalysed by acetyl-CoA acyltransferase 1: 127800106.
(9) OPC6-CoA => trans-2-Enoyl-OPC6-CoA. OPC6-CoA + FAD <=> trans-2-Enoyl-OPC6-CoA + FADH2 (R07892, EC 1.3.3.6). Catalysed by acyl-CoA oxidase: 127803395, 127811546.
(10) trans-2-Enoyl-OPC6-CoA => 3-Oxo-OPC6-CoA. Reaction R07893 or R07894.
(11) 3-Oxo-OPC6-CoA => OPC4-CoA. OPC4-CoA + Acetyl-CoA <=> CoA + 3-Oxo-OPC6-CoA (R07895, EC 2.3.1.16). Catalysed by acetyl-CoA acyltransferase 1: 127800106.
(12) OPC4-CoA => trans-2-Enoyl-OPC4-CoA. OPC4-CoA + FAD <=> trans-2-Enoyl-OPC4-CoA + FADH2 (R07896, EC 1.3.3.6). Catalysed by acyl-CoA oxidase: 127803395, 127811546.
(13) trans-2-Enoyl-OPC4-CoA => 3-Oxo-OPC4-CoA. Reaction R07897 or R07898.
(14) 3-Oxo-OPC4-CoA => (+)-7-Isojasmonic acid CoA. (+)-7-Isojasmonic acid CoA + Acetyl-CoA <=> CoA + 3-Oxo-OPC4-CoA (R07899, EC 2.3.1.16). Catalysed by acetyl-CoA acyltransferase 1: 127800106.
(15) (+)-7-Isojasmonic acid CoA => (+)-7-Isojasmonic acid. Reaction R07902.

Further reactions
  (9Z,12Z,15Z)-Octadecatrienoic acid => 9(S)-HPOT. (9Z,12Z,15Z)-Octadecatrienoic acid + Oxygen <=> 9(S)-HPOT (R07864, EC 1.13.11.12). Catalysed by lipoxygenase: 127797440, 127805008.
  9(S)-HPOT => 9,10-EOT. 9(S)-HPOT <=> 9,10-EOT + H2O (R07865, EC 4.2.1.92). Catalysed by hydroperoxide dehydratase: 127808744.
  (9Z,12Z,15Z)-Octadecatrienoic acid => 2(R)-HPOT. (9Z,12Z,15Z)-Octadecatrienoic acid + Oxygen <=> 2(R)-HPOT (R12775, EC 1.13.11.92). Catalysed by fatty acid alpha-dioxygenase: 127791231, 127803188.
  3-Hexenal => 3-Hexenol. 3-Hexenal + NADH + H+ <=> 3-Hexenol + NAD+ (R10783, EC 1.1.1.1). Catalysed by alcohol dehydrogenase class-P: 127787090, 127799583.
  (-)-Jasmonic acid => Methyl jasmonate. S-Adenosyl-L-methionine + (-)-Jasmonic acid <=> S-Adenosyl-L-homocysteine + Methyl jasmonate (R05759, EC 2.1.1.141). Catalysed by jasmonate O-methyltransferase: 127807593.
  Phosphatidylcholine => (9Z,12Z,15Z)-Octadecatrienoic acid. Phosphatidylcholine + H2O <=> 1-Acyl-sn-glycero-3-phosphocholine + (9Z,12Z,15Z)-Octadecatrienoic acid (R07859, EC 3.1.1.4). Catalysed by secretory phospholipase A2: 127805883; TAG lipase / steryl ester hydrolase / phospholipase A2 / LPA acyltransferase: 127788599.
  Phosphatidylcholine => (9Z,12Z,15Z)-Octadecatrienoic acid. Phosphatidylcholine + H2O <=> 2-Acyl-sn-glycero-3-phosphocholine + (9Z,12Z,15Z)-Octadecatrienoic acid (R07860, EC 3.1.1.32). Catalysed by phospholipase A1: 127797267.

Modules complete in this genome
  Jasmonic acid biosynthesis (M00113)
